One subsystem of AGORA2 Virgibacillus massiliensis MGYG HGUT 01470, a genome-scale metabolic model of Virgibacillus massiliensis MGYG HGUT 01470, version 2.01: 8 reactions and 10 genes.

1. acetyl-CoA C-acyltransferase (butanoyl-CoA) (r), EC 2.3.1.16
   Acetyl-CoA + Butanoyl-CoA <=> 3-Oxohexanoyl-CoA + CoA  (cytosol)
   Genes: Virgibacillus_massiliensis_MGYG_HGUT_01470__.RAST.CDS.543 or (Virgibacillus_massiliensis_MGYG_HGUT_01470__.RAST.CDS.1968 or Virgibacillus_massiliensis_MGYG_HGUT_01470__.RAST.CDS.1443 or Virgibacillus_massiliensis_MGYG_HGUT_01470__.RAST.CDS.1382 or Virgibacillus_massiliensis_MGYG_HGUT_01470__.RAST.CDS.4451 or Virgibacillus_massiliensis_MGYG_HGUT_01470__.RAST.CDS.760) or (Virgibacillus_massiliensis_MGYG_HGUT_01470__.RAST.CDS.4451 or Virgibacillus_massiliensis_MGYG_HGUT_01470__.RAST.CDS.760 or Virgibacillus_massiliensis_MGYG_HGUT_01470__.RAST.CDS.1443 or Virgibacillus_massiliensis_MGYG_HGUT_01470__.RAST.CDS.1968 or Virgibacillus_massiliensis_MGYG_HGUT_01470__.RAST.CDS.1382)
   MetaNetX MNXR343

2. acetyl-CoA C-acyltransferase (hexanoyl-CoA) (r), EC 2.3.1.16
   Acetyl-CoA + Hexanoyl-CoA (n-C6:0CoA) <=> 3-Oxooctanoyl-CoA + CoA  (cytosol)
   Genes: Virgibacillus_massiliensis_MGYG_HGUT_01470__.RAST.CDS.543 or (Virgibacillus_massiliensis_MGYG_HGUT_01470__.RAST.CDS.760 or Virgibacillus_massiliensis_MGYG_HGUT_01470__.RAST.CDS.4451 or Virgibacillus_massiliensis_MGYG_HGUT_01470__.RAST.CDS.1382 or Virgibacillus_massiliensis_MGYG_HGUT_01470__.RAST.CDS.1443 or Virgibacillus_massiliensis_MGYG_HGUT_01470__.RAST.CDS.1968)
   MetaNetX MNXR344

3. acetyl-CoA C-acyltransferase (octanoyl-CoA) (r), EC 2.3.1.16
   Acetyl-CoA + Octanoyl-CoA (n-C8:0CoA) <=> 3-Oxodecanoyl-CoA + CoA  (cytosol)
   Genes: Virgibacillus_massiliensis_MGYG_HGUT_01470__.RAST.CDS.543 or (Virgibacillus_massiliensis_MGYG_HGUT_01470__.RAST.CDS.760 or Virgibacillus_massiliensis_MGYG_HGUT_01470__.RAST.CDS.4451 or Virgibacillus_massiliensis_MGYG_HGUT_01470__.RAST.CDS.1382 or Virgibacillus_massiliensis_MGYG_HGUT_01470__.RAST.CDS.1443 or Virgibacillus_massiliensis_MGYG_HGUT_01470__.RAST.CDS.1968)
   MetaNetX MNXR345

4. acetyl-CoA C-acyltransferase (decanoyl-CoA) (r), EC 2.3.1.16
   Acetyl-CoA + Decanoyl-CoA (n-C10:0CoA) <=> 3-Oxododecanoyl-CoA + CoA  (cytosol)
   Genes: Virgibacillus_massiliensis_MGYG_HGUT_01470__.RAST.CDS.543 or (Virgibacillus_massiliensis_MGYG_HGUT_01470__.RAST.CDS.1382 or Virgibacillus_massiliensis_MGYG_HGUT_01470__.RAST.CDS.1443 or Virgibacillus_massiliensis_MGYG_HGUT_01470__.RAST.CDS.1968 or Virgibacillus_massiliensis_MGYG_HGUT_01470__.RAST.CDS.760 or Virgibacillus_massiliensis_MGYG_HGUT_01470__.RAST.CDS.4451)
   MetaNetX MNXR346

5. acetyl-CoA C-acyltransferase (dodecanoyl-CoA) (r), EC 2.3.1.16
   Acetyl-CoA + Dodecanoyl-CoA (n-C12:0CoA) <=> 3-Oxotetradecanoyl-CoA + CoA  (cytosol)
   Genes: Virgibacillus_massiliensis_MGYG_HGUT_01470__.RAST.CDS.543 or (Virgibacillus_massiliensis_MGYG_HGUT_01470__.RAST.CDS.1382 or Virgibacillus_massiliensis_MGYG_HGUT_01470__.RAST.CDS.1443 or Virgibacillus_massiliensis_MGYG_HGUT_01470__.RAST.CDS.1968 or Virgibacillus_massiliensis_MGYG_HGUT_01470__.RAST.CDS.760 or Virgibacillus_massiliensis_MGYG_HGUT_01470__.RAST.CDS.4451)
   MetaNetX MNXR347

6. acetyl-CoA C-acyltransferase (tetradecanoyl-CoA) (r), EC 2.3.1.16
   Acetyl-CoA + Tetradecanoyl-CoA (n-C14:0CoA) <=> 3-oxopalmitoyl-CoA(4-) + CoA  (cytosol)
   Genes: Virgibacillus_massiliensis_MGYG_HGUT_01470__.RAST.CDS.543 or (Virgibacillus_massiliensis_MGYG_HGUT_01470__.RAST.CDS.1968 or Virgibacillus_massiliensis_MGYG_HGUT_01470__.RAST.CDS.1443 or Virgibacillus_massiliensis_MGYG_HGUT_01470__.RAST.CDS.1382 or Virgibacillus_massiliensis_MGYG_HGUT_01470__.RAST.CDS.4451 or Virgibacillus_massiliensis_MGYG_HGUT_01470__.RAST.CDS.760)
   MetaNetX MNXR348

7. Acetyl Coenzyme A Acp Transacylase, EC 2.3.1.38
   acyl carrier protein + Acetyl-CoA <=> Acetyl-ACP + CoA  (cytosol)
   Genes: Virgibacillus_massiliensis_MGYG_HGUT_01470__.RAST.CDS.2988 and (Virgibacillus_massiliensis_MGYG_HGUT_01470__.RAST.CDS.796 or Virgibacillus_massiliensis_MGYG_HGUT_01470__.RAST.CDS.2987)
   MetaNetX MNXR35617

8. Malonyl Coenzyme A-Acp Transacylase, EC 2.3.1.85
   acyl carrier protein + Malonyl-CoA <=> CoA + Malonyl-[acyl-carrier protein]  (cytosol)
   Genes: Virgibacillus_massiliensis_MGYG_HGUT_01470__.RAST.CDS.2469
   MetaNetX MNXR35619

Genes: Virgibacillus_massiliensis_MGYG_HGUT_01470__.RAST.CDS.543, Virgibacillus_massiliensis_MGYG_HGUT_01470__.RAST.CDS.1968, Virgibacillus_massiliensis_MGYG_HGUT_01470__.RAST.CDS.1443, Virgibacillus_massiliensis_MGYG_HGUT_01470__.RAST.CDS.1382, Virgibacillus_massiliensis_MGYG_HGUT_01470__.RAST.CDS.4451, Virgibacillus_massiliensis_MGYG_HGUT_01470__.RAST.CDS.760, Virgibacillus_massiliensis_MGYG_HGUT_01470__.RAST.CDS.2988, Virgibacillus_massiliensis_MGYG_HGUT_01470__.RAST.CDS.796, Virgibacillus_massiliensis_MGYG_HGUT_01470__.RAST.CDS.2987, Virgibacillus_massiliensis_MGYG_HGUT_01470__.RAST.CDS.2469

Subsystem: Fatty acid oxidation